Arhgef5
Organism: Rattus norvegicus (translated from human by orthology)
Evidence: text mining, prediction, high-throughput screens or automatic expansion of pathway diagrams; not curated as such by hand
Identifier: E9PT59

Text-mined or predicted regulation:
- Transcription factors without a cited paper, each regulates transcription of Arhgef5: Foxa1, Foxp1, Prdm14 [PAZAR, DoRothEA confidence D]